O-Antigen nucleotide sugar biosynthesis - Planktomarina temperata
KEGG pathway ptp00541
Organism: Planktomarina temperata (Prokaryotes > Bacteria > Alphaproteobacteria > Planktomarina)
Derived from the reference map by orthology, which does not show that the pathway is active here.
Class: Metabolism > Glycan biosynthesis and metabolism

[dTDP-L-Rha biosynthesis, Glc-1P => dTDP-L-Rha (module M00793, complete in this genome)]
1. D-Glucose 1-phosphate => dTDP-glucose. dTTP + D-Glucose 1-phosphate <=> Diphosphate + dTDP-glucose (R02328, EC 2.7.7.24). Catalysed by glucose-1-phosphate thymidylyltransferase: rfbA (RCA23_c06940).
2. dTDP-glucose => dTDP-4-oxo-6-deoxy-D-glucose. dTDP-glucose <=> dTDP-4-oxo-6-deoxy-D-glucose + H2O (R06513, EC 4.2.1.46). Catalysed by dTDP-glucose 4,6-dehydratase: rfbB (RCA23_c07030), RCA23_c18710.
3. dTDP-4-oxo-6-deoxy-D-glucose <=> dTDP-4-dehydro-beta-L-rhamnose (R06514, EC 5.1.3.13). Catalysed by dTDP-4-dehydrorhamnose 3,5-epimerase: rfbC (RCA23_c07040).
4. dTDP-4-dehydro-beta-L-rhamnose => dTDP-L-rhamnose. dTDP-L-rhamnose + NADP+ <=> dTDP-4-dehydro-beta-L-rhamnose + NADPH + H+ (R02777, EC 1.1.1.133). Catalysed by dTDP-4-dehydrorhamnose reductase: rfbD (RCA23_c07020).

[CMP-KDO biosynthesis, ribulose-5P => CMP-KDO (module M00063, partly present)]
1. D-Ribulose 5-phosphate <=> D-Arabinose 5-phosphate. D-Arabinose 5-phosphate <=> D-Ribulose 5-phosphate (R01530, EC 5.3.1.13). Catalysed by arabinose-5-phosphate isomerase: kdsD (RCA23_c25490).
2. D-Arabinose 5-phosphate => 3-Deoxy-D-manno-octulosonate 8-phosphate. 3-Deoxy-D-manno-octulosonate 8-phosphate + Orthophosphate <=> Phosphoenolpyruvate + D-Arabinose 5-phosphate + H2O (R03254, EC 2.5.1.55). Catalysed by 2-dehydro-3-deoxyphosphooctonate aldolase (KDO 8-P synthase): kdsA (RCA23_c25480).
3. 3-Deoxy-D-manno-octulosonate 8-phosphate => 3-Deoxy-D-manno-octulosonate. Reaction R03350. No gene is listed for this step.
4. 3-Deoxy-D-manno-octulosonate => CMP-3-deoxy-D-manno-octulosonate. CTP + 3-Deoxy-D-manno-octulosonate <=> Diphosphate + CMP-3-deoxy-D-manno-octulosonate (R03351, EC 2.7.7.38). Catalysed by 3-deoxy-manno-octulosonate cytidylyltransferase (CMP-KDO synthetase): kdsB (RCA23_c25500).

[UDP-GalNAcA biosynthesis, UDP-GlcNAc => UDP-GalNAcA (module M01036, partly present)]
1. UDP-N-acetyl-alpha-D-glucosamine => UDP-N-acetyl-2-amino-2-deoxy-D-glucuronate. UDP-N-acetyl-alpha-D-glucosamine + 2 NAD+ + H2O <=> UDP-N-acetyl-2-amino-2-deoxy-D-glucuronate + 2 NADH + 2 H+ (R00421, EC 1.1.1.136). Catalysed by UDP-N-acetyl-D-glucosamine/UDP-N-acetyl-D-galactosamine dehydrogenase: RCA23_c07140.
2. UDP-N-acetyl-2-amino-2-deoxy-D-glucuronate <=> UDP-N-acetyl-D-galactosaminuronic acid. Reaction R08706. No gene is listed for this step.
3. From the substrate of step 1: UDP-N-acetyl-alpha-D-glucosamine => UDP-N-acetyl-D-galactosamine. Reaction R00418. No gene is listed for this step.
4. UDP-N-acetyl-D-galactosamine => UDP-N-acetyl-D-galactosaminuronic acid. UDP-N-acetyl-D-galactosamine + 2 NAD+ + H2O <=> UDP-N-acetyl-D-galactosaminuronic acid + 2 NADH + 2 H+ (R06894, EC 1.1.1.-). Catalysed by UDP-N-acetyl-D-glucosamine/UDP-N-acetyl-D-galactosamine dehydrogenase: RCA23_c07140.

[Further reactions]
  UDP-glucose => UDP-glucuronate. UDP-glucose + H2O + 2 NAD+ <=> UDP-glucuronate + 2 NADH + 2 H+ (R00286, EC 1.1.1.22). Catalysed by UDPglucose 6-dehydrogenase: ugd (RCA23_c08940).
  UDP-N-acetyl-alpha-D-glucosamine => N-Acetyl-D-mannosamine. UDP-N-acetyl-alpha-D-glucosamine + H2O <=> N-Acetyl-D-mannosamine + UDP (R00414, EC 3.2.1.183). Catalysed by UDP-N-acetylglucosamine 2-epimerase (hydrolysing): wecB (RCA23_c08960).
  D-Glucose 1-phosphate <=> UDP-glucose. UTP + D-Glucose 1-phosphate <=> Diphosphate + UDP-glucose (R00289, EC 2.7.7.9). Catalysed by UTP--glucose-1-phosphate uridylyltransferase: galU (RCA23_c30130).
  N-Acetyl-alpha-D-glucosamine 1-phosphate => UDP-N-acetyl-alpha-D-glucosamine. UTP + N-Acetyl-alpha-D-glucosamine 1-phosphate <=> Diphosphate + UDP-N-acetyl-alpha-D-glucosamine (R00416, EC 2.7.7.23). Catalysed by bifunctional UDP-N-acetylglucosamine pyrophosphorylase / glucosamine-1-phosphate N-acetyltransferase: glmU (RCA23_c13410).

[Modules complete in this genome]
  dTDP-L-Rha biosynthesis, Glc-1P => dTDP-L-Rha (M00793)
